L-arginine biosynthesis in Flaviflexus salsibiostraticola

Class: Amino-acid biosynthesis. Proteins placed by automatic annotation (unreviewed entries).

Sub-pathway: N(2)-acetyl-L-ornithine from L-glutamate
Step 2 of 4: acetylglutamate kinase (EC 2.7.2.8). Genes: argB (EJO69_03410, A0A3Q8WUH7)
  N-acetyl-L-glutamate + ATP = N-acetyl-L-glutamyl 5-phosphate + ADP [RHEA:14629]

Sub-pathway: carbamoyl phosphate from bicarbonate
Step 1 of 1: carbamoyl-phosphate synthase (glutamine-hydrolyzing) (EC 6.3.5.5). Genes: carA (EJO69_02340, A0A3Q8WSK1)
  hydrogencarbonate + L-glutamine + 2 ATP + H2O = carbamoyl phosphate + L-glutamate + 2 ADP + phosphate + 2 H(+) [RHEA:18633]
  L-glutamine + H2O = L-glutamate + NH4(+) [RHEA:15889]
Step 1 of 1: carbamoyl-phosphate synthase (glutamine-hydrolyzing) (EC 6.3.5.5); carbamoyl-phosphate synthase (ammonia) (EC 6.3.4.16). Genes: carB (EJO69_02345, A0A3S8Z732)
  hydrogencarbonate + L-glutamine + 2 ATP + H2O = carbamoyl phosphate + L-glutamate + 2 ADP + phosphate + 2 H(+) [RHEA:18633]
  hydrogencarbonate + NH4(+) + 2 ATP = carbamoyl phosphate + 2 ADP + phosphate + 2 H(+) [RHEA:18029]

Sub-pathway: L-arginine from L-ornithine and carbamoyl phosphate
Step 2 of 3: argininosuccinate synthase (EC 6.3.4.5). Genes: argG (EJO69_03395, A0A3S8Z806)
  L-citrulline + L-aspartate + ATP = 2-(N(omega)-L-arginino)succinate + AMP + diphosphate + H(+) [RHEA:10932]
Step 3 of 3: argininosuccinate lyase (EC 4.3.2.1). Genes: argH (EJO69_03340, A0A3Q8WUE2)
  2-(N(omega)-L-arginino)succinate = fumarate + L-arginine [RHEA:24020]

Not placed at a step:
Other members. Genes: argR (EJO69_03400, A0A3S8Z7F9)
